One subsystem of KBase model GCF_000725425.1, a genome-scale metabolic model of Palaeococcus pacificus DY20341: 7 reactions and 5 genes.
The model file names no subsystems; reactions are grouped by the subsystem or pathway that their identifiers have in BiGG, VMH, KEGG or MetaCyc, so a group may be only a fragment of its pathway.

1. UDPglucose 4-epimerase, EC 5.1.3.2
   UDP-glucose <=> UDP-galactose  (cytosol)
   Genes: PAP_RS09670 and PAP_RS04710
   KEGG R00291

2. UTP:alpha-D-galactose-1-phosphate uridylyltransferase, EC 2.7.7.10
   UTP + D-Galactose 1-phosphate <=> PPi + UDP-galactose  (cytosol)
   Genes: galT
   KEGG R00502

3. a-galactosidase (stachyose), EC 3.2.1.22
   H2O + Stachyose => Galactose + Melitose  (cytosol)
   Genes: PAP_RS04100
   KEGG R06152

4. melibiose galactohydrolase, EC 3.2.1.22
   H2O + Melibiose <=> D-Glucose + Galactose  (cytosol)
   Genes: PAP_RS04100
   KEGG R06091

5. ATP:D-galactose 1-phosphotransferase, EC 2.7.1.6
   ATP + Galactose <=> ADP + H+ + D-Galactose 1-phosphate  (cytosol)
   Genes: PAP_RS04080
   KEGG R01092

6. Raffinose galactohydrolase, EC 3.2.1.22
   H2O + Melitose => Sucrose + Galactose  (cytosol)
   Genes: PAP_RS04100
   KEGG R06070

7. rxn03838, EC 3.2.1.22
   H2O + Manninotriose => Galactose + Melibiose  (cytosol)
   Genes: PAP_RS04100
   KEGG R06096

Subsystem: Galactose metabolism